Ectoine biosynthesis in Roseinatronobacter ekhonensis

Class: Amine and polyamine biosynthesis. Proteins placed by automatic annotation (unreviewed entries).

Sub-pathway: L-ectoine from L-aspartate 4-semialdehyde
Step 1 of 3: diaminobutyrate--2-oxoglutarate transaminase (EC 2.6.1.76). Genes: ectB (ROE7235_00182, A0A3B0M4J9)
  L-2,4-diaminobutanoate + 2-oxoglutarate = L-aspartate 4-semialdehyde + L-glutamate [RHEA:11160]
Step 2 of 3: diaminobutyrate acetyltransferase (EC 2.3.1.178). Genes: ectA (ROE7235_00183, A0A3B0M2S2)
  L-2,4-diaminobutanoate + acetyl-CoA = (2S)-4-acetamido-2-aminobutanoate + CoA + H(+) [RHEA:16901]
Step 3 of 3: ectoine synthase (EC 4.2.1.108). Genes: ectC (ROE7235_00181, A0A3B0MLE1)
  (2S)-4-acetamido-2-aminobutanoate = L-ectoine + H2O [RHEA:17281]
